Peroxisomal fatty acid beta-oxidation in Vanrija humicola

Class: Lipid metabolism. Proteins placed by automatic annotation (unreviewed entries).

Member: acyl-CoA oxidase (EC 1.3.3.6). Genes: VHUM_01241 (A0A7D8V118), VHUM_03775 (A0A7D8V348), VHUM_00110 (A0A7D8ZZU3)
  a 2,3-saturated acyl-CoA + O2 = a (2E)-enoyl-CoA + H2O2 [RHEA:38959]
